# Protein modification > phosphorylation > AGC protein kinase superfamily

Organism: Carpinus fangiana
Source: MapMan bin assignment (PLAZA 5.0)

Protein modification > phosphorylation > AGC protein kinase superfamily > protein kinase (MAST) (3):
Cfa008217, Cfa018136, Cfa019626

Protein modification > phosphorylation > AGC protein kinase superfamily > protein kinase (PDK) (2):
- Cfa011202
- Cfa024543

Protein modification > phosphorylation > AGC protein kinase superfamily > protein kinase (AGC-VI/PKA) (4):
- Cfa017014
- Cfa019039
- Cfa024796
- Cfa026663

Protein modification > phosphorylation > AGC protein kinase superfamily > protein kinase (AGC-VII/NDR) (6):
Cfa000767, Cfa003051, Cfa002446, Cfa022950, Cfa018558, Cfa017984

Protein modification > phosphorylation > AGC protein kinase superfamily > protein kinase (AGC-VIII) (11):
Cfa000864 Cfa004937 Cfa025533 Cfa003341 Cfa007495 Cfa011072 Cfa007365 Cfa000023 Cfa009730 Cfa010066 Cfa016568

Identifier: 18.4.6
Parent bin: Protein modification > phosphorylation
Child terms with annotated genes: Protein modification > phosphorylation > AGC protein kinase superfamily > protein kinase (MAST) (3); Protein modification > phosphorylation > AGC protein kinase superfamily > protein kinase (PDK) (2); Protein modification > phosphorylation > AGC protein kinase superfamily > protein kinase (AGC-VI/PKA) (4); Protein modification > phosphorylation > AGC protein kinase superfamily > protein kinase (AGC-VII/NDR) (6); Protein modification > phosphorylation > AGC protein kinase superfamily > protein kinase (AGC-VIII) (11)
